One subsystem of AGORA2 Pseudomonas nitroreducens HBP1, a genome-scale metabolic model of Pseudomonas nitroreducens HBP1, version 2.01: 5 reactions and 8 genes.
Reactions are grouped by the subsystem they have in other AGORA2 strains.

1. Propanoate:CoA ligase (AMP-forming) irreversible
   ATP + H+ + Propionate -> Propinol adenylate + Diphosphate  (cytoplasm)
   Genes: g.214879.CDS.5264 or g.214879.CDS.4077

2. Propinol Adenylate:Coa Ligase (AMP-Forming) Ec:6.2.1.17 Ec:6.2.1.1
   Propinol adenylate + CoA <-> AMP + H+ + Propanoyl-CoA  (cytoplasm)
   Genes: g.214879.CDS.5264 or g.214879.CDS.4077
   MetaNetX MNXR5630

3. ATP:(R)-Glycerate 3-Phosphotransferase Ec:2.7.1.31
   ATP + D-glycerate -> 3-Phospho-D-glycerate + ADP + H+  (cytoplasm)
   Genes: g.214879.CDS.1581 or g.214879.CDS.7199 or g.214879.CDS.4464 or g.214879.CDS.6265
   MetaNetX MNXR2756

4. Isocitrate:NADP+ Oxidoreductase (Decarboxylating) Ec:1.1.1.42
   Isocitrate + NADP+ <-> oxalatosuccinate(3-) + H+ + NADPH  (cytoplasm)
   Genes: g.214879.CDS.4109 or g.214879.CDS.4209
   KEGG R01899; MetaNetX MNXR105340

5. Oxalosuccinate:NADP+ Oxidoreductase (Decarboxylating) Ec:1.1.1.42
   oxalatosuccinate(3-) + H+ -> 2-Oxoglutarate + CO2  (cytoplasm)
   Genes: g.214879.CDS.4209 or g.214879.CDS.4109
   KEGG R00268; MetaNetX MNXR105305

Genes: g.214879.CDS.4209, g.214879.CDS.4109, g.214879.CDS.5264, g.214879.CDS.4077, g.214879.CDS.1581, g.214879.CDS.7199, g.214879.CDS.4464, g.214879.CDS.6265

Subsystem: Unassigned